L-methionine biosynthesis via salvage pathway in Amblyomma aureolatum

Class: Amino-acid biosynthesis. Proteins placed by automatic annotation (unreviewed entries).

Sub-pathway: L-methionine from S-methyl-5-thio-alpha-D-ribose 1-phosphate
Step 5 of 6: acireductone dioxygenase (Fe(2+)-requiring) (EC 1.13.11.54); acireductone dioxygenase (Ni(2+)-requiring) (EC 1.13.11.53). Genes: A0A1E1WX92
  1,2-dihydroxy-5-(methylsulfanyl)pent-1-en-3-one + O2 = 4-methylsulfanyl-2-oxobutanoate + formate + 2 H(+) [RHEA:24504]
  1,2-dihydroxy-5-(methylsulfanyl)pent-1-en-3-one + O2 = 3-(methylsulfanyl)propanoate + CO + formate + 2 H(+) [RHEA:14161]
